Selenocysteinyl-tRNA(Sec) biosynthesis in Streptomyces showdoensis

Class: Aminoacyl-tRNA biosynthesis. Proteins placed by automatic annotation (unreviewed entries).

Sub-pathway: L-seryl-tRNA(Sec) from L-serine and tRNA(Sec)
Step 1 of 1: serine--tRNA ligase (EC 6.1.1.11). Genes: serS (VO63_34120, A0A2P2GDA6)
  tRNA(Ser) + L-serine + ATP = L-seryl-tRNA(Ser) + AMP + diphosphate + H(+) [RHEA:12292]
  tRNA(Sec) + L-serine + ATP = L-seryl-tRNA(Sec) + AMP + diphosphate + H(+) [RHEA:42580]
